Organism: Glycomyces buryatensis. Proteins placed by automatic annotation (unreviewed entries).

Other members. Genes: pafA (FAB82_24870, A0A4S8PQM1)

Pathway: protein pupylation (protein modification) in Glycomyces buryatensis.
